Pathway: beta-Lactam resistance - Loktanella salsilacus
KEGG pathway lsal01501
Organism: Loktanella salsilacus (Prokaryotes > Bacteria > Alphaproteobacteria > Loktanella)
Genes are placed on KEGG's reference pathway by orthology. The organism may not use every step.
Class: Human Diseases > Drug resistance: antimicrobial

Interactions and regulation (reference wiring, genes placed by orthology)
beta-Lactam antibiotics inhibits KBK07_05640 [mrcA], mrdA, KBK07_04765 [ftsI] and the complex of KBK07_18640 [acrB] + KBK07_18645 [acrA] + KBK07_11355 [tolC].
beta-Lactam antibiotics indirectly activates oppB group (oppB, oppD, KBK07_12555 [oppA], KBK07_12545 [oppC], KBK07_09110 [oppD], KBK07_12535 [oppF], KBK07_18320 [oppF]).
oppB group indirectly activates KBK07_08200 [nagZ].

Genes
KBK07_08200: glycoside hydrolase family 3 protein [K01207; EC 3.2.1.52]
KBK07_12555: peptide ABC transporter substrate-binding protein [K15580]
oppB (KBK07_12550): oligopeptide ABC transporter permease OppB [K15581]
KBK07_12545: ABC transporter permease subunit [K15582]
KBK07_09110: ABC transporter ATP-binding protein [K15583]
oppD (KBK07_12540): oligopeptide ABC transporter ATP-binding protein OppD [K15583]
KBK07_12535: ATP-binding cassette domain-containing protein [K10823]
KBK07_18320: dipeptide ABC transporter ATP-binding protein [K10823]
KBK07_18645: efflux RND transporter periplasmic adaptor subunit [K03585]
KBK07_18640: efflux RND transporter permease subunit [K18138]
KBK07_11355: TolC family outer membrane protein [K12340]
KBK07_05640: penicillin-binding protein 1A [K05366; EC 2.4.99.28, 3.4.16.4]
mrdA (KBK07_02320): penicillin-binding protein 2 [K05515; EC 3.4.16.4]
KBK07_04765: penicillin-binding protein 2 [K03587; EC 3.4.16.4]
